Organism: Pseudanabaena PCC 7367, genome GCF_000317065.1 (Cyanobacteriota); 2 of 37 orthologous groups of one pathway present.

- MltE, Lytic murein transglycosylase or regulatory protein (may contain LysM/invasin domain), includes type III secretion system proteins IagB/IpgF/YsaH (COG0741): PSE7367_RS08445 (WP_225882695.1, 728 aa)
- YopM, Type III secretion system effector YopM, contains leucine-rich repeats (COG4886): PSE7367_RS08785 (WP_015165012.1, 337 aa)
Not found in this genome: FlgN (COG3418), LcrH (COG6021), LcrQ (COG6030), SctA (COG6009), SctB (COG6010), SctD (COG6011), SctE (COG5613), SctF (COG6012), SctG (COG3126), SctI (COG6013), SctJ (COG4669), SctK (COG6014), SctL (COG1317), SctN (COG1157), SctO (COG6015), SctP (COG6016), SctQ (COG1886), SctR (COG4790), SctS (COG4794), SctT (COG4791), SctU (COG4792), SctV (COG4789), SctW (COG6017), SycN (COG6023), TyeA (COG6024), YlqH (COG2257), YopE (COG6025), YopH (COG5599), YopP (COG6026), YopR (COG6028), YopT (COG6029), YscB (COG6020), YscE (COG6019), YscG (COG6018), YscX (COG6022)

Pathway or system: Type III secretion system.
